Organism: Zea mays B97
Source: MaizeGDB_E2P2_B97 E2P2 pathway table (computationally predicted pathway/genome database)

Steps:
1. (2E,6E)-farnesyl diphosphate + 5 3-methylbut-3-en-1-yl diphosphate => all-trans-octaprenyl diphosphate + 5 diphosphate (EC 2.5.1.90)
   enzyme: all-trans-octaprenyl-diphosphate synthase, encoded by Zm00018ab311220

Genes (1): Zm00018ab311220

This is the pathway octaprenyl diphosphate biosynthesis

Identifier: PWY-5783
Pathway class: All-trans Polyprenyl Diphosphate Biosynthesis
Linked pathways: all-trans-octaprenyl diphosphate -> demethylmenaquinol-8 biosynthesis I; (2E,6E)-farnesyl diphosphate -> trans, trans-farnesyl diphosphate biosynthesis; all-trans-octaprenyl diphosphate -> demethylmenaquinol-8 biosynthesis I -> ubiquinol-8 biosynthesis (early decarboxylation)
Evidence in the reference record: experimental

Summary (from the reference record of this pathway):
In this pathway multiple units of isopentenyl diphosphate (IPP) undergo a series of polymerizations to form a polyisoprenoid chain.

The sequential addition of isoprenyl units to (2E,6E)-farnesyl diphosphate is performed by polyprenyl diphosphate synthase enzymes such as the Escherichia coli enzyme octaprenyl diphosphate synthase.

Additional isoprenoid units are added to a maximal length that is determined by the specific enzyme. Most organisms generate polyprenyl chains of predominantly one length. Once completed, the polyprenyl chain is incorporated into other molecules, such as quinones. The enzyme that attaches the polyprenyl chain to the quinone precursor molecule does not have a preference towards a particular length. Thus, the length of the polyprenyl chain in the mature quinone molecule is determined by the predominant polyprenyl diphosphate synthase enzyme of the organism.

In most organisms there is one type of a predominant quinone, with a specific polyprenyl chain length. However, most organisms also have minor amounts of quinones with a different polyprenyl chain length. Quinones containing chains of 8 prenyl units are found in all kingdoms of life. They are particularly common among the Archaea (in the form of menaquinone-8) and the Enterobacteriaceae. For a review detailing the distribution of polyprenyl chain length in different bacteria, see [PMID 7022156].

In Escherichia coli K-12 the initial addition of two isoprenyl units to form (2E,6E)-farnesyl diphosphate is catalyzed by geranyl diphosphate synthase / farnesyl diphosphate synthase, encoded by ispA. Additional isoprenoid units are added sequentially to a maximal length of 8 units by octaprenyl diphosphate synthase, encoded by ispB.
